Organism: Gordonia sputi NBRC 100414. Proteins placed by automatic annotation (unreviewed entries).

Sub-pathway: CO(2) and NH(3) from urea (urease route)
Step 1 of 1: urease (EC 3.5.1.5). Genes: ureC (GOSPT_085_00400, H5U2G4), ureB (GOSPT_085_00410, H5U2G5), ureA (GOSPT_085_00420, H5U2G6)
  urea + 2 H2O + H(+) = hydrogencarbonate + 2 NH4(+) [RHEA:20557]

Pathway: urea degradation (nitrogen metabolism) in Gordonia sputi NBRC 100414.
